L-arginine biosynthesis in Nocardioides terrae

Class: Amino-acid biosynthesis. Proteins placed by automatic annotation (unreviewed entries).

Sub-pathway: N(2)-acetyl-L-ornithine from L-glutamate
Step 1 of 4: amino-acid N-acetyltransferase (EC 2.3.1.1); glutamate N-acetyltransferase (EC 2.3.1.35). Genes: argJ (SAMN04487968_111148, A0A1I1M472)
  L-glutamate + acetyl-CoA = N-acetyl-L-glutamate + CoA + H(+) [RHEA:24292]
  N(2)-acetyl-L-ornithine + L-glutamate = N-acetyl-L-glutamate + L-ornithine [RHEA:15349]
Step 2 of 4: acetylglutamate kinase (EC 2.7.2.8). Genes: argB (SAMN04487968_111149, A0A1I1M439)
  N-acetyl-L-glutamate + ATP = N-acetyl-L-glutamyl 5-phosphate + ADP [RHEA:14629]
Step 3 of 4: N-acetyl-gamma-glutamyl-phosphate reductase (EC 1.2.1.38). Genes: argC (SAMN04487968_111147, A0A1I1M422)
  N-acetyl-L-glutamate 5-semialdehyde + phosphate + NADP(+) = N-acetyl-L-glutamyl 5-phosphate + NADPH + H(+) [RHEA:21588]
Step 4 of 4: acetylornithine transaminase (EC 2.6.1.11). Genes: argD (SAMN04487968_111150, A0A1I1M4R4)
  N(2)-acetyl-L-ornithine + 2-oxoglutarate = N-acetyl-L-glutamate 5-semialdehyde + L-glutamate [RHEA:18049]

Sub-pathway: carbamoyl phosphate from bicarbonate
Step 1 of 1: carbamoyl-phosphate synthase (glutamine-hydrolyzing) (EC 6.3.5.5). Genes: carA (SAMN04487968_11191, A0A1I1M5X5)
  hydrogencarbonate + L-glutamine + 2 ATP + H2O = carbamoyl phosphate + L-glutamate + 2 ADP + phosphate + 2 H(+) [RHEA:18633]
  L-glutamine + H2O = L-glutamate + NH4(+) [RHEA:15889]
Step 1 of 1: carbamoyl-phosphate synthase (glutamine-hydrolyzing) (EC 6.3.5.5); carbamoyl-phosphate synthase (ammonia) (EC 6.3.4.16). Genes: carB (SAMN04487968_11192, A0A1I1LZS0)
  hydrogencarbonate + L-glutamine + 2 ATP + H2O = carbamoyl phosphate + L-glutamate + 2 ADP + phosphate + 2 H(+) [RHEA:18633]
  hydrogencarbonate + NH4(+) + 2 ATP = carbamoyl phosphate + 2 ADP + phosphate + 2 H(+) [RHEA:18029]

Sub-pathway: L-arginine from L-ornithine and carbamoyl phosphate
Step 2 of 3: argininosuccinate synthase (EC 6.3.4.5). Genes: argG (SAMN04487968_111153, A0A1I1MCE9)
  L-citrulline + L-aspartate + ATP = 2-(N(omega)-L-arginino)succinate + AMP + diphosphate + H(+) [RHEA:10932]
Step 3 of 3: argininosuccinate lyase (EC 4.3.2.1). Genes: argH (SAMN04487968_111154, A0A1I1MFG9)
  2-(N(omega)-L-arginino)succinate = fumarate + L-arginine [RHEA:24020]

Not placed at a step:
Other members. Genes: argR (SAMN04487968_111152, A0A1I1MCB1)
